Peptidoglycan biosynthesis in Fluviispira sanaruensis

Class: Cell wall biogenesis. Proteins placed by automatic annotation (unreviewed entries).

Member: D-alanine--D-alanine ligase (EC 6.3.2.4). Genes: ddl (JCM31447_16260, A0A4P2VJ23)
  2 D-alanine + ATP = D-alanyl-D-alanine + ADP + phosphate + H(+) [RHEA:11224]
Member: UDP-N-acetylmuramate dehydrogenase (EC 1.3.1.98). Genes: murB (JCM31447_08490, A0A4P2VIX8)
  UDP-N-acetyl-alpha-D-muramate + NADP(+) = UDP-N-acetyl-3-O-(1-carboxyvinyl)-alpha-D-glucosamine + NADPH + H(+) [RHEA:12248]
Member: glutamate racemase (EC 5.1.1.3). Genes: murI (JCM31447_21150, A0A4P2VLU8)
  L-glutamate = D-glutamate [RHEA:12813]
Member: UDP-N-acetylmuramoyl-L-alanine--D-glutamate ligase (EC 6.3.2.9). Genes: murD (JCM31447_00680, A0A4P2VGE0)
  UDP-N-acetyl-alpha-D-muramoyl-L-alanine + D-glutamate + ATP = UDP-N-acetyl-alpha-D-muramoyl-L-alanyl-D-glutamate + ADP + phosphate + H(+) [RHEA:16429]
Member: UDP-N-acetylmuramate--L-alanine ligase (EC 6.3.2.8). Genes: murC (JCM31447_00660, A0A4P2VK83)
  UDP-N-acetyl-alpha-D-muramate + L-alanine + ATP = UDP-N-acetyl-alpha-D-muramoyl-L-alanine + ADP + phosphate + H(+) [RHEA:23372]
Member: UDP-N-acetylmuramoyl-L-alanyl-D-glutamate--2,6-diaminopimelate ligase (EC 6.3.2.13). Genes: murE (JCM31447_309200, A0A4P2VFT0)
  UDP-N-acetyl-alpha-D-muramoyl-L-alanyl-D-glutamate + meso-2,6-diaminopimelate + ATP = UDP-N-acetyl-alpha-D-muramoyl-L-alanyl-gamma-D-glutamyl-meso-2,6-diaminopimelate + ADP + phosphate + H(+) [RHEA:23676]
Member: peptidoglycan glycosyltransferase (EC 2.4.99.28). Genes: JCM31447_22430 (A0A4P2VKG8)
  [GlcNAc-(1->4)-Mur2Ac(oyl-L-Ala-gamma-D-Glu-L-Lys-D-Ala-D-Ala)](n)-di-trans,octa-cis-undecaprenyl diphosphate + beta-D-GlcNAc-(1->4)-Mur2Ac(oyl-L-Ala-gamma-D-Glu-L-Lys-D-Ala-D-Ala)-di-trans,octa-cis-undecaprenyl diphosphate = [GlcNAc-(1->4)-Mur2Ac(oyl-L-Ala-gamma-D-Glu-L-Lys-D-Ala-D-Ala)](n+1)-di-trans,octa-cis-undecaprenyl diphosphate + di-trans,octa-cis-undecaprenyl diphosphate + H(+) [RHEA:23708]
Member: phospho-N-acetylmuramoyl-pentapeptide-transferase (EC 2.7.8.13). Genes: mraY (JCM31447_00690, A0A4P2VS88)
  UDP-N-acetyl-alpha-D-muramoyl-L-alanyl-gamma-D-glutamyl-meso-2,6-diaminopimeloyl-D-alanyl-D-alanine + di-trans,octa-cis-undecaprenyl phosphate = di-trans,octa-cis-undecaprenyl diphospho-N-acetyl-alpha-D-muramoyl-L-alanyl-D-glutamyl-meso-2,6-diaminopimeloyl-D-alanyl-D-alanine + UMP [RHEA:28386]
Member: undecaprenyldiphospho-muramoylpentapeptide beta-N-acetylglucosaminyltransferase (EC 2.4.1.227). Genes: murG (JCM31447_26580, A0A4P2VMZ9)
  di-trans,octa-cis-undecaprenyl diphospho-N-acetyl-alpha-D-muramoyl-L-alanyl-D-glutamyl-meso-2,6-diaminopimeloyl-D-alanyl-D-alanine + UDP-N-acetyl-alpha-D-glucosamine = di-trans,octa-cis-undecaprenyl diphospho-[N-acetyl-alpha-D-glucosaminyl-(1->4)]-N-acetyl-alpha-D-muramoyl-L-alanyl-D-glutamyl-meso-2,6-diaminopimeloyl-D-alanyl-D-alanine + UDP + H(+) [RHEA:31227]
Other members. Genes: JCM31447_03770 (A0A4P2VHW9), JCM31447_17090 (A0A4P2VJE3)
